RNA biosynthesis > DNA-dependent RNA polymerase (Pol) complexes > Pol I-V shared regulatory components > subunit 12
Sorghum bicolor, MapMan bin assignment (PLAZA 5.0)

Identifier: 15.1.6.10
Parent bin: RNA biosynthesis > DNA-dependent RNA polymerase (Pol) complexes > Pol I-V shared regulatory components

Genes assigned to this bin (2):
- LOC8057959 (DNA-directed RNA polymerases II, IV and V subunit 12)
- LOC8085014 (DNA-directed RNA polymerases II, IV and V subunit 12)
